IL5
Organism: Gallus gallus

Receptors in cell-cell communication lists:
- CSF2RB: listed by ConnectomeDB2025; inferred from the human pair; PMID 11748263
- IL5RA: listed by ConnectomeDB2025; inferred from the human pair; PMID 10880230, 1732409, 7721873